Organism: Populus alba x Populus glandulosa

Receptors in cell-cell communication lists:
- Pag.A01G004503.1.v3.1: listed by PlantPhoneDB; from orthologs
- Pag.A01G004503.3.v3.1: listed by PlantPhoneDB; from orthologs
- Pag.A05G001455.1.v3.1: listed by PlantPhoneDB; from orthologs
- Pag.A09G001158.1.v3.1: listed by PlantPhoneDB; from orthologs
- Pag.A13G000071.1.v3.1: listed by PlantPhoneDB; from orthologs
- Pag.A17G000030.1.v3.1: listed by PlantPhoneDB; from orthologs
- Pag.B01G002485.4.v3.1: listed by PlantPhoneDB; from orthologs
- Pag.B01G002485.5.v3.1: listed by PlantPhoneDB; from orthologs
- Pag.B01G004278.1.v3.1: listed by PlantPhoneDB; from orthologs
- Pag.B01G004717.3.v3.1: listed by PlantPhoneDB; from orthologs
- Pag.B01G004717.4.v3.1: listed by PlantPhoneDB; from orthologs
- Pag.B04G000805.1.v3.1: listed by PlantPhoneDB; from orthologs
- Pag.B05G000556.1.v3.1: listed by PlantPhoneDB; from orthologs
- Pag.B05G001461.1.v3.1: listed by PlantPhoneDB; from orthologs
- Pag.B09G001217.1.v3.1: listed by PlantPhoneDB; from orthologs
- Pag.B13G000457.1.v3.1: listed by PlantPhoneDB; from orthologs
- Pag.B16G000061.1.v3.1: listed by PlantPhoneDB; from orthologs

Ligand: Pag.A05G000556.1.v3.1